Clusters of the STRING functional association network
Organism: Calidris pugnax

Mixed, incl. CECR6/TMEM121 family, and Peptidoglycan binding: NENF (Neudesin neurotrophic factor); PACC1 (Proton activated chloride channel 1); TMEM121 (Transmembrane protein 121); KIAA1210 (KIAA1210 ortholog); EVI5 (Ecotropic viral integration site 5); PGLYRP2 (Peptidoglycan recognition protein 2); LOC106900369 (Transmembrane protein 121-like); MITD1 (Microtubule interacting and trafficking domain containing 1); CYB5D2 (Cytochrome b5 domain containing 2); AKAP17A (A-kinase anchoring protein 17A)
Mixed, incl. Domain of unknown function (DUF4592), and Negative regulation of appetite: NENF (Neudesin neurotrophic factor); PACC1 (Proton activated chloride channel 1); KIAA1210 (KIAA1210 ortholog); CYB5D2 (Cytochrome b5 domain containing 2); AKAP17A (A-kinase anchoring protein 17A)
Mixed, incl. CECR6/TMEM121 family, and Peptidoglycan binding: TMEM121 (Transmembrane protein 121); EVI5 (Ecotropic viral integration site 5); PGLYRP2 (Peptidoglycan recognition protein 2); LOC106900369 (Transmembrane protein 121-like); MITD1 (Microtubule interacting and trafficking domain containing 1)
Mixed, incl. Smooth endoplasmic reticulum membrane, and Rough endoplasmic reticulum membrane: PGRMC1 (Progesterone receptor membrane component 1); TMEM94 (Transmembrane protein 94); TMEM88B (Transmembrane protein 88B); TMEM97 (Transmembrane protein 97); KBTBD2 (Kelch repeat and BTB domain containing 2); TMEM47 (Transmembrane protein 47)
Mixed, incl. Apoptotic chromosome condensation, and Domain in high mobilty group proteins HMG14 and HMG 17: PTPDC1 (Protein tyrosine phosphatase domain containing 1); GPER1 (G protein-coupled estrogen receptor 1); G0S2 (G0/G1 switch 2); ENSCPUP00000025348 (annotation not available); ENSCPUP00000025400 (annotation not available)
Mixed, incl. Ionotropic activity of kainate receptors, and Calmodulin-dependent protein kinase activity: CAMK4 (Calcium/calmodulin dependent protein kinase IV); HPCAL1 (Hippocalcin like 1); CALML4 (Calmodulin like 4); CAMK1G (Calcium/calmodulin dependent protein kinase IG); ENSCPUP00000017599 (annotation not available); CAMK2D (Calcium/calmodulin dependent protein kinase II delta); LOC106899264 (Calmodulin, striated muscle); LOC106899339 (calmodulin-A); CACNA1S (Calcium voltage-gated channel subunit alpha1 S); HPCAL4 (Hippocalcin like 4)
Mixed, incl. RD3 protein, and Endolysosome membrane: CDR2L (Cerebellar degeneration related protein 2 like); RD3L (Retinal degeneration 3 like); C4orf46 (Chromosome 4 open reading frame 46); WDR44 (WD repeat domain 44); CLEC16A (C-type lectin domain containing 16A); DEXI (Dexi homolog)
Mixed, incl. Enoyl-CoA hydratase/isomerase, and Regulation of protein localization to cell cortex: SERTAD2 (SERTA domain containing 2); CDCP1 (CUB domain containing protein 1); LOC106886831 (Homeobox protein NANOG-like); ENSCPUP00000010242 (annotation not available); ENSCPUP00000010664 (annotation not available); ICOSLG (Inducible T cell costimulator ligand); PROSER2 (Proline and serine rich 2); LOC106892117 (enoyl-CoA hydratase domain-containing protein 3, mitochondrial-like); LOC106892118 (enoyl-CoA hydratase domain-containing protein 3, mitochondrial-like); JCAD (Junctional cadherin 5 associated); FAM107A (Family with sequence similarity 107 member A)
Positive regulation of cell adhesion mediated by integrin, and GRB2:SOS provides linkage to MAPK signaling for Integrins: PTPN6 (Protein tyrosine phosphatase non-receptor type 6); SYK (Spleen associated tyrosine kinase); ENSCPUP00000010479 (annotation not available); APBB1IP (Amyloid beta precursor protein binding family B member 1 interacting p); SKAP1 (Src kinase-associated phosphoprotein 1-like)
Mixed, incl. Specifically androgen-regulated gene protein, and Enoyl-CoA hydratase/isomerase: SERTAD2 (SERTA domain containing 2); CDCP1 (CUB domain containing protein 1); ICOSLG (Inducible T cell costimulator ligand); PROSER2 (Proline and serine rich 2); LOC106892117 (enoyl-CoA hydratase domain-containing protein 3, mitochondrial-like)
Mixed, incl. A-kinase anchor protein 2 C-terminus, and Adenomatous polyposis coli tumour suppressor protein: LOC106886831 (Homeobox protein NANOG-like); ENSCPUP00000010242 (annotation not available); ENSCPUP00000010664 (annotation not available); JCAD (Junctional cadherin 5 associated); FAM107A (Family with sequence similarity 107 member A)
Mixed, incl. Domain of unknown function (DUF4440), and CaMK IV-mediated phosphorylation of CREB: CAMK4 (Calcium/calmodulin dependent protein kinase IV); CALML4 (Calmodulin like 4); CAMK1G (Calcium/calmodulin dependent protein kinase IG); CAMK2D (Calcium/calmodulin dependent protein kinase II delta); LOC106899339 (calmodulin-A)
Excitatory extracellular ligand-gated ion channel activity: GLRA4 (Glycine receptor subunit alpha-4); GABRE (Gamma-aminobutyric acid type A receptor epsilon subunit); GABRA3 (Gamma-aminobutyric acid type A receptor alpha3 subunit); GABRQ (Gamma-aminobutyric acid type A receptor theta subunit); GLRA1 (Glycine receptor alpha 1); P2RY6 (Pyrimidinergic receptor P2Y6); P2RY2 (Purinergic receptor P2Y2); MOCS1 (Molybdenum cofactor synthesis 1); GABRG1 (Gamma-aminobutyric acid type A receptor gamma1 subunit); ENSCPUP00000002860 (annotation not available); ENSCPUP00000002869 (annotation not available); GABRA4 (Gamma-aminobutyric acid type A receptor alpha4 subunit); P2RX6 (Purinergic receptor P2X 6); GABRR3 (Gamma-aminobutyric acid type A receptor rho3 subunit); CHRNA9 (Cholinergic receptor nicotinic alpha 9 subunit); GABRB1 (Gamma-aminobutyric acid type A receptor beta1 subunit); CHRNA1 (Cholinergic receptor nicotinic alpha 1 subunit); GABRB3 (Gamma-aminobutyric acid type A receptor beta3 subunit); GABRA5 (Gamma-aminobutyric acid type A receptor alpha5 subunit); GABRG3 (Gamma-aminobutyric acid type A receptor gamma3 subunit); GABRD (Gamma-aminobutyric acid type A receptor delta subunit); CYB5A (Cytochrome b5); P2RX1 (Purinergic receptor P2X 1); GABRP (Gamma-aminobutyric acid type A receptor pi subunit); P2RX4 (P2X purinoceptor 4-like); P2RX7 (Purinergic receptor P2X 7); GLRA2 (Glycine receptor alpha 2); GPHN (Gephyrin); GABRG2 (Gamma-aminobutyric acid type A receptor gamma2 subunit); GABRA1 (Gamma-aminobutyric acid type A receptor alpha1 subunit); GABRA6 (Gamma-aminobutyric acid type A receptor alpha6 subunit); GABRB2 (Gamma-aminobutyric acid type A receptor beta2 subunit); TRAK2 (Trafficking kinesin protein 2); CHRNA4 (Neuronal acetylcholine receptor subunit alpha-4-like); GLRA3 (Glycine receptor alpha 3); GLRB (Glycine receptor beta); LOC106896969 (Gamma-aminobutyric acid receptor subunit pi-like); GABRR2 (Gamma-aminobutyric acid type A receptor rho2 subunit); GABRR1 (Gamma-aminobutyric acid receptor subunit rho-1); CHRNB3 (Cholinergic receptor nicotinic beta 3 subunit); CHRNA6 (Cholinergic receptor nicotinic alpha 6 subunit); ENSCPUP00000018205 (annotation not available); LOC106899180 (Neuronal acetylcholine receptor subunit alpha-2); LOC106901931 (Molybdopterin synthase sulfur carrier subunit-like); MOCS2 (Molybdopterin synthase catalytic subunit); CHRNB4 (Neuronal acetylcholine receptor subunit beta-4); CHRNA3 (Neuronal acetylcholine receptor subunit alpha-3-like); CHRNA5 (Cholinergic receptor nicotinic alpha 5 subunit); ENSCPUP00000023308 (annotation not available); CHRNA10 (Cholinergic receptor nicotinic alpha 10 subunit); CHRNG (Cholinergic receptor nicotinic gamma subunit); CHRND (Cholinergic receptor nicotinic delta subunit); LOC106894837 (Neuronal acetylcholine receptor subunit alpha-7-like); CHRNB2 (Cholinergic receptor nicotinic beta 2 subunit); MARC2 (Mitochondrial amidoxime reducing component 2-like); P2RX5 (Purinergic receptor P2X 5)
GABA-A receptor complex, and Synaptic transmission, glycinergic: GLRA4 (Glycine receptor subunit alpha-4); GABRE (Gamma-aminobutyric acid type A receptor epsilon subunit); GABRA3 (Gamma-aminobutyric acid type A receptor alpha3 subunit); GABRQ (Gamma-aminobutyric acid type A receptor theta subunit); GLRA1 (Glycine receptor alpha 1); MOCS1 (Molybdenum cofactor synthesis 1); GABRG1 (Gamma-aminobutyric acid type A receptor gamma1 subunit); ENSCPUP00000002860 (annotation not available); ENSCPUP00000002869 (annotation not available); GABRA4 (Gamma-aminobutyric acid type A receptor alpha4 subunit); GABRR3 (Gamma-aminobutyric acid type A receptor rho3 subunit); GABRB1 (Gamma-aminobutyric acid type A receptor beta1 subunit); GABRB3 (Gamma-aminobutyric acid type A receptor beta3 subunit); GABRA5 (Gamma-aminobutyric acid type A receptor alpha5 subunit); GABRG3 (Gamma-aminobutyric acid type A receptor gamma3 subunit); GABRD (Gamma-aminobutyric acid type A receptor delta subunit); CYB5A (Cytochrome b5); GABRP (Gamma-aminobutyric acid type A receptor pi subunit); GLRA2 (Glycine receptor alpha 2); GPHN (Gephyrin); GABRG2 (Gamma-aminobutyric acid type A receptor gamma2 subunit); GABRA1 (Gamma-aminobutyric acid type A receptor alpha1 subunit); GABRA6 (Gamma-aminobutyric acid type A receptor alpha6 subunit); GABRB2 (Gamma-aminobutyric acid type A receptor beta2 subunit); TRAK2 (Trafficking kinesin protein 2); GLRA3 (Glycine receptor alpha 3); GLRB (Glycine receptor beta); LOC106896969 (Gamma-aminobutyric acid receptor subunit pi-like); GABRR2 (Gamma-aminobutyric acid type A receptor rho2 subunit); GABRR1 (Gamma-aminobutyric acid receptor subunit rho-1); LOC106901931 (Molybdopterin synthase sulfur carrier subunit-like); MOCS2 (Molybdopterin synthase catalytic subunit); MARC2 (Mitochondrial amidoxime reducing component 2-like)
GABA-A receptor complex, and Synaptic transmission, glycinergic: GLRA4 (Glycine receptor subunit alpha-4); GABRE (Gamma-aminobutyric acid type A receptor epsilon subunit); GABRA3 (Gamma-aminobutyric acid type A receptor alpha3 subunit); GABRQ (Gamma-aminobutyric acid type A receptor theta subunit); GLRA1 (Glycine receptor alpha 1); GABRG1 (Gamma-aminobutyric acid type A receptor gamma1 subunit); ENSCPUP00000002860 (annotation not available); ENSCPUP00000002869 (annotation not available); GABRA4 (Gamma-aminobutyric acid type A receptor alpha4 subunit); GABRR3 (Gamma-aminobutyric acid type A receptor rho3 subunit); GABRB1 (Gamma-aminobutyric acid type A receptor beta1 subunit); GABRB3 (Gamma-aminobutyric acid type A receptor beta3 subunit); GABRA5 (Gamma-aminobutyric acid type A receptor alpha5 subunit); GABRG3 (Gamma-aminobutyric acid type A receptor gamma3 subunit); GABRD (Gamma-aminobutyric acid type A receptor delta subunit); GABRP (Gamma-aminobutyric acid type A receptor pi subunit); GLRA2 (Glycine receptor alpha 2); GABRG2 (Gamma-aminobutyric acid type A receptor gamma2 subunit); GABRA1 (Gamma-aminobutyric acid type A receptor alpha1 subunit); GABRA6 (Gamma-aminobutyric acid type A receptor alpha6 subunit); GABRB2 (Gamma-aminobutyric acid type A receptor beta2 subunit); TRAK2 (Trafficking kinesin protein 2); GLRA3 (Glycine receptor alpha 3); GLRB (Glycine receptor beta); LOC106896969 (Gamma-aminobutyric acid receptor subunit pi-like); GABRR2 (Gamma-aminobutyric acid type A receptor rho2 subunit); GABRR1 (Gamma-aminobutyric acid receptor subunit rho-1)
GABA-A receptor complex: GABRE (Gamma-aminobutyric acid type A receptor epsilon subunit); GABRA3 (Gamma-aminobutyric acid type A receptor alpha3 subunit); GABRQ (Gamma-aminobutyric acid type A receptor theta subunit); GABRG1 (Gamma-aminobutyric acid type A receptor gamma1 subunit); ENSCPUP00000002860 (annotation not available); ENSCPUP00000002869 (annotation not available); GABRA4 (Gamma-aminobutyric acid type A receptor alpha4 subunit); GABRR3 (Gamma-aminobutyric acid type A receptor rho3 subunit); GABRB1 (Gamma-aminobutyric acid type A receptor beta1 subunit); GABRB3 (Gamma-aminobutyric acid type A receptor beta3 subunit); GABRA5 (Gamma-aminobutyric acid type A receptor alpha5 subunit); GABRG3 (Gamma-aminobutyric acid type A receptor gamma3 subunit); GABRD (Gamma-aminobutyric acid type A receptor delta subunit); GABRP (Gamma-aminobutyric acid type A receptor pi subunit); GABRG2 (Gamma-aminobutyric acid type A receptor gamma2 subunit); GABRA1 (Gamma-aminobutyric acid type A receptor alpha1 subunit); GABRA6 (Gamma-aminobutyric acid type A receptor alpha6 subunit); GABRB2 (Gamma-aminobutyric acid type A receptor beta2 subunit); TRAK2 (Trafficking kinesin protein 2); LOC106896969 (Gamma-aminobutyric acid receptor subunit pi-like); GABRR2 (Gamma-aminobutyric acid type A receptor rho2 subunit); GABRR1 (Gamma-aminobutyric acid receptor subunit rho-1)
GABA-A receptor complex: GABRE (Gamma-aminobutyric acid type A receptor epsilon subunit); GABRA3 (Gamma-aminobutyric acid type A receptor alpha3 subunit); ENSCPUP00000002860 (annotation not available); GABRA4 (Gamma-aminobutyric acid type A receptor alpha4 subunit); GABRR3 (Gamma-aminobutyric acid type A receptor rho3 subunit); GABRB3 (Gamma-aminobutyric acid type A receptor beta3 subunit); GABRA5 (Gamma-aminobutyric acid type A receptor alpha5 subunit); GABRD (Gamma-aminobutyric acid type A receptor delta subunit); GABRG2 (Gamma-aminobutyric acid type A receptor gamma2 subunit); GABRA1 (Gamma-aminobutyric acid type A receptor alpha1 subunit); GABRA6 (Gamma-aminobutyric acid type A receptor alpha6 subunit); GABRB2 (Gamma-aminobutyric acid type A receptor beta2 subunit); LOC106896969 (Gamma-aminobutyric acid receptor subunit pi-like); GABRR2 (Gamma-aminobutyric acid type A receptor rho2 subunit); GABRR1 (Gamma-aminobutyric acid receptor subunit rho-1)
GABA-A receptor complex: GABRE (Gamma-aminobutyric acid type A receptor epsilon subunit); GABRA3 (Gamma-aminobutyric acid type A receptor alpha3 subunit); GABRA4 (Gamma-aminobutyric acid type A receptor alpha4 subunit); GABRR3 (Gamma-aminobutyric acid type A receptor rho3 subunit); GABRA5 (Gamma-aminobutyric acid type A receptor alpha5 subunit); GABRD (Gamma-aminobutyric acid type A receptor delta subunit); GABRA1 (Gamma-aminobutyric acid type A receptor alpha1 subunit); GABRB2 (Gamma-aminobutyric acid type A receptor beta2 subunit); LOC106896969 (Gamma-aminobutyric acid receptor subunit pi-like); GABRR1 (Gamma-aminobutyric acid receptor subunit rho-1)
GABA-gated chloride ion channel activity: GABRE (Gamma-aminobutyric acid type A receptor epsilon subunit); GABRA3 (Gamma-aminobutyric acid type A receptor alpha3 subunit); GABRA5 (Gamma-aminobutyric acid type A receptor alpha5 subunit); GABRA1 (Gamma-aminobutyric acid type A receptor alpha1 subunit); GABRB2 (Gamma-aminobutyric acid type A receptor beta2 subunit)
Synaptic transmission, glycinergic: GLRA4 (Glycine receptor subunit alpha-4); GLRA1 (Glycine receptor alpha 1); GLRA2 (Glycine receptor alpha 2); GLRA3 (Glycine receptor alpha 3); GLRB (Glycine receptor beta)
Molybdenum cofactor biosynthesis, and MOSC domain: MOCS1 (Molybdenum cofactor synthesis 1); CYB5A (Cytochrome b5); GPHN (Gephyrin); LOC106901931 (Molybdopterin synthase sulfur carrier subunit-like); MOCS2 (Molybdopterin synthase catalytic subunit); MARC2 (Mitochondrial amidoxime reducing component 2-like)
Acetylcholine binding and downstream events, and ATP P2X receptor: P2RY6 (Pyrimidinergic receptor P2Y6); P2RY2 (Purinergic receptor P2Y2); P2RX6 (Purinergic receptor P2X 6); CHRNA9 (Cholinergic receptor nicotinic alpha 9 subunit); CHRNA1 (Cholinergic receptor nicotinic alpha 1 subunit); P2RX1 (Purinergic receptor P2X 1); P2RX4 (P2X purinoceptor 4-like); P2RX7 (Purinergic receptor P2X 7); CHRNA4 (Neuronal acetylcholine receptor subunit alpha-4-like); CHRNB3 (Cholinergic receptor nicotinic beta 3 subunit); CHRNA6 (Cholinergic receptor nicotinic alpha 6 subunit); ENSCPUP00000018205 (annotation not available); LOC106899180 (Neuronal acetylcholine receptor subunit alpha-2); CHRNB4 (Neuronal acetylcholine receptor subunit beta-4); CHRNA3 (Neuronal acetylcholine receptor subunit alpha-3-like); CHRNA5 (Cholinergic receptor nicotinic alpha 5 subunit); ENSCPUP00000023308 (annotation not available); CHRNA10 (Cholinergic receptor nicotinic alpha 10 subunit); CHRNG (Cholinergic receptor nicotinic gamma subunit); CHRND (Cholinergic receptor nicotinic delta subunit); LOC106894837 (Neuronal acetylcholine receptor subunit alpha-7-like); CHRNB2 (Cholinergic receptor nicotinic beta 2 subunit); P2RX5 (Purinergic receptor P2X 5)
Presynaptic nicotinic acetylcholine receptors: CHRNA9 (Cholinergic receptor nicotinic alpha 9 subunit); CHRNA1 (Cholinergic receptor nicotinic alpha 1 subunit); CHRNB3 (Cholinergic receptor nicotinic beta 3 subunit); ENSCPUP00000018205 (annotation not available); LOC106899180 (Neuronal acetylcholine receptor subunit alpha-2); CHRNA3 (Neuronal acetylcholine receptor subunit alpha-3-like); CHRNA5 (Cholinergic receptor nicotinic alpha 5 subunit); CHRNG (Cholinergic receptor nicotinic gamma subunit); CHRND (Cholinergic receptor nicotinic delta subunit); CHRNB2 (Cholinergic receptor nicotinic beta 2 subunit)
Highly calcium permeable nicotinic acetylcholine receptors: CHRNA1 (Cholinergic receptor nicotinic alpha 1 subunit); CHRNB3 (Cholinergic receptor nicotinic beta 3 subunit); ENSCPUP00000018205 (annotation not available); CHRNA5 (Cholinergic receptor nicotinic alpha 5 subunit); CHRND (Cholinergic receptor nicotinic delta subunit)
ATP P2X receptor: P2RX6 (Purinergic receptor P2X 6); P2RX1 (Purinergic receptor P2X 1); P2RX4 (P2X purinoceptor 4-like); P2RX7 (Purinergic receptor P2X 7); P2RX5 (Purinergic receptor P2X 5)
G protein-coupled purinergic nucleotide receptor activity, and Zymogen inhibition: CST7 (Cystatin F); TMEM119 (Transmembrane protein 119); P2RY12 (Purinergic receptor P2Y12); P2RY13 (Purinergic receptor P2Y13); P2RY14 (Purinergic receptor P2Y14); P2RY4 (Pyrimidinergic receptor P2Y4)
Mostly uncharacterized, incl. GTF2I-like repeat, and F-box domain binding: TMEM185A (Transmembrane protein 185A); ENSCPUP00000006364 (annotation not available); TMEM132E (Transmembrane protein 132E); GPR146 (G protein-coupled receptor 146); ENSCPUP00000008118 (annotation not available); GTF2IRD1 (GTF2I repeat domain containing 1); GPR107 (G protein-coupled receptor 107); GPR137B (G protein-coupled receptor 137B); ENSCPUP00000022726 (annotation not available); PAQR6 (Progestin and adipoQ receptor family member 6-like); GPR137C (G protein-coupled receptor 137C); STYX (Serine/threonine/tyrosine interacting protein)
Mixed, incl. F-box domain binding, and Lung seven transmembrane receptor: TMEM185A (Transmembrane protein 185A); ENSCPUP00000006364 (annotation not available); GPR146 (G protein-coupled receptor 146); GPR107 (G protein-coupled receptor 107); GPR137B (G protein-coupled receptor 137B); PAQR6 (Progestin and adipoQ receptor family member 6-like); STYX (Serine/threonine/tyrosine interacting protein)
Mixed, incl. GTF2I-like repeat, and Neuromast development: TMEM132E (Transmembrane protein 132E); ENSCPUP00000008118 (annotation not available); GTF2IRD1 (GTF2I repeat domain containing 1); ENSCPUP00000022726 (annotation not available); GPR137C (G protein-coupled receptor 137C)
Mixed, incl. Sigma factor PP2C-like phosphatases, and Ionotropic activity of kainate receptors: CALB1 (Calbindin 1); PDP1 (Pyruvate dehyrogenase phosphatase catalytic subunit 1); NCALD (Neurocalcin delta); CABP7 (Calcium binding protein 7); VSNL1 (Visinin like 1); CABP4 (Calcium-binding protein 2-like); KCNIP1 (Kv channel-interacting protein 1); PPTC7 (PTC7 protein phosphatase homolog); ZBTB20 (Zinc finger and BTB domain containing 20); PDP2 (Pyruvate dehyrogenase phosphatase catalytic subunit 2); PIM1 (Pim-1 proto-oncogene, serine/threonine kinase); ENSCPUP00000014048 (annotation not available); MAP3K15 (Mitogen-activated protein kinase kinase kinase 15); HUNK (Hormonally up-regulated Neu-associated kinase); NIM1K (NIM1 serine/threonine protein kinase); PVALB (Parvalbumin); ENSCPUP00000023039 (annotation not available); HPCA (Hippocalcin); PPM1E (Protein phosphatase, Mg2+/Mn2+ dependent 1E)
Mixed, incl. PLD-like domain, and Papain family cysteine protease: CCNDBP1 (Cyclin D1 binding protein 1); AAGAB (Alpha and gamma adaptin binding protein); LOC106888392 (Protein BEAN1-like); FAM83B (Family with sequence similarity 83 member B); TINAG (Tubulointerstitial nephritis antigen); FAM83G (Family with sequence similarity 83 member G); NRIP3 (Nuclear receptor interacting protein 3); LRP11 (LDL receptor related protein 11); TNFAIP8L1 (TNF alpha induced protein 8 like 1); FAM83F (Family with sequence similarity 83 member F); LOC106893701 (Regulatory solute carrier protein family 1 member 1-like); PLEKHM2 (Pleckstrin homology and RUN domain containing M2); TINAGL1 (Tubulointerstitial nephritis antigen like 1)
Mixed, incl. Regulation of DNA stability, and Regulation of plasma membrane organization: CCNDBP1 (Cyclin D1 binding protein 1); AAGAB (Alpha and gamma adaptin binding protein); LOC106888392 (Protein BEAN1-like); NRIP3 (Nuclear receptor interacting protein 3); LRP11 (LDL receptor related protein 11); TNFAIP8L1 (TNF alpha induced protein 8 like 1); LOC106893701 (Regulatory solute carrier protein family 1 member 1-like); PLEKHM2 (Pleckstrin homology and RUN domain containing M2)
Mixed, incl. Ionotropic activity of kainate receptors, and EF hand: NCALD (Neurocalcin delta); CABP7 (Calcium binding protein 7); VSNL1 (Visinin like 1); CABP4 (Calcium-binding protein 2-like); PIM1 (Pim-1 proto-oncogene, serine/threonine kinase); ENSCPUP00000014048 (annotation not available); MAP3K15 (Mitogen-activated protein kinase kinase kinase 15); NIM1K (NIM1 serine/threonine protein kinase); ENSCPUP00000023039 (annotation not available); HPCA (Hippocalcin); PPM1E (Protein phosphatase, Mg2+/Mn2+ dependent 1E)
PLD-like domain, and Papain family cysteine protease: FAM83B (Family with sequence similarity 83 member B); TINAG (Tubulointerstitial nephritis antigen); FAM83G (Family with sequence similarity 83 member G); FAM83F (Family with sequence similarity 83 member F); TINAGL1 (Tubulointerstitial nephritis antigen like 1)
Mixed, incl. Ionotropic activity of kainate receptors, and EF hand: CABP7 (Calcium binding protein 7); VSNL1 (Visinin like 1); ENSCPUP00000014048 (annotation not available); MAP3K15 (Mitogen-activated protein kinase kinase kinase 15); ENSCPUP00000023039 (annotation not available); HPCA (Hippocalcin)
Mixed, incl. Taste, and Phosphatidylserine exposure on apoptotic cell surface: TMEM135 (Transmembrane protein 135); ENSCPUP00000001297 (annotation not available); ARMH4 (Armadillo like helical domain containing 4); LOC106896626 (Inositol 1,4,5-trisphosphate receptor-interacting protein-like 1); LOC106891172 (Taste receptor type 2 member 40-like); XKR7 (XK related 7); XKR6 (XK related 6); FAM167A (Family with sequence similarity 167 member A); ENSCPUP00000012626 (annotation not available); ENSCPUP00000014649 (annotation not available); LOC106897516 (Taste receptor type 2 member 8-like); SH3BGR (SH3 domain binding glutamate rich protein); LCA5L (Lebercilin LCA5 like); PIMREG (PICALM interacting mitotic regulator); CCDC122 (Coiled-coil domain containing 122); ENSCPUP00000021362 (annotation not available); ENSCPUP00000021363 (annotation not available); PANX3 (Pannexin 3); GPR148 (G protein-coupled receptor 148); MARCKSL1 (MARCKS like 1); FSD2 (Fibronectin type III and SPRY domain containing 2); LOC106887803 (Taste receptor type 2 member 8-like); RESF1 (Retroelement silencing factor 1)
Mixed, incl. Taste, and Phosphatidylserine exposure on apoptotic cell surface: TMEM135 (Transmembrane protein 135); ENSCPUP00000001297 (annotation not available); ARMH4 (Armadillo like helical domain containing 4); LOC106896626 (Inositol 1,4,5-trisphosphate receptor-interacting protein-like 1); LOC106891172 (Taste receptor type 2 member 40-like); XKR7 (XK related 7); XKR6 (XK related 6); FAM167A (Family with sequence similarity 167 member A); ENSCPUP00000012626 (annotation not available); ENSCPUP00000014649 (annotation not available); LOC106897516 (Taste receptor type 2 member 8-like); SH3BGR (SH3 domain binding glutamate rich protein); LCA5L (Lebercilin LCA5 like); LOC106887803 (Taste receptor type 2 member 8-like); RESF1 (Retroelement silencing factor 1)
Taste: ENSCPUP00000001297 (annotation not available); LOC106891172 (Taste receptor type 2 member 40-like); ENSCPUP00000014649 (annotation not available); LOC106897516 (Taste receptor type 2 member 8-like); LOC106887803 (Taste receptor type 2 member 8-like)
